(S)-allantoin degradation in Candidimonas nitroreducens

Class: Nitrogen metabolism. Proteins placed by automatic annotation (unreviewed entries).

Sub-pathway: (S)-ureidoglycolate from allantoate (aminidohydrolase route)
Step 1 of 1: allantoicase (EC 3.5.3.4). Genes: alc (CEY11_05320, A0A225MRA4)
  allantoate + H2O = (S)-ureidoglycolate + urea [RHEA:11016]
